L-alanine degradation via transaminase pathway in Trichophyton benhamiae CBS 112371

Class: Amino-acid degradation. Proteins placed by automatic annotation (unreviewed entries).

Other members. Genes: ARB_02969 (D4B3D2)
